Organism: Erwinia piriflorinigrans CFBP 5888. Proteins placed by automatic annotation (unreviewed entries).

Member: UDP-N-acetylglucosamine--undecaprenyl-phosphate N-acetylglucosaminephosphotransferase (EC 2.7.8.33). Genes: wecA (EPIR_0213, V5Z3Q0)
  di-trans,octa-cis-undecaprenyl phosphate + UDP-N-acetyl-alpha-D-glucosamine = N-acetyl-alpha-D-glucosaminyl-di-trans,octa-cis-undecaprenyl diphosphate + UMP [RHEA:28090]

Pathway: LPS O-antigen biosynthesis (bacterial outer membrane biogenesis) in Erwinia piriflorinigrans CFBP 5888.
